Lipids in Altererythrobacter xiamenensis CGMCC 1 12494
Subsystem of EMBL GEMs Altererythrobacter xiamenensis CGMCC 1 12494, a genome-scale metabolic model of Altererythrobacter xiamenensis CGMCC 1 12494. It holds 5 reactions and 4 genes.
The model file names no subsystems; reactions are grouped by the subsystem or pathway that their identifiers have in BiGG, VMH, KEGG or MetaCyc, so a group may be only a fragment of its pathway.

1. Acetyl CoA C acyltransferase  decanoyl CoA (ACACT5r_1), EC 2.3.1.16
   Acetyl-CoA + Decanoyl CoA ⇌ 3-Oxododecanoyl-CoA + CoA  (cytosol)
   Genes: WP_086436573.1

2. Acetyl CoA C acyltransferase  dodecanoyl CoA (ACACT6r_1)
   Acetyl-CoA + Dodecanoyl CoA n C120CoA ⇌ 3-Oxotetradecanoyl-CoA + CoA  (cytosol)
   Genes: WP_086436573.1

3. Acyl CoA dehydrogenase  2 methylbutnoyl CoA (ACOAD20), EC 1.3.99.2
   O2 + 2 2-Methylbutanoyl-CoA → 2 H2O + 2 Trans-2-Methylbut-2-enoyl-CoA  (cytosol)
   Genes: WP_086437040.1

4. Acyl CoA dehydrogenase  decanoyl CoA (ACOAD4_1), EC 1.1.1, 1.3.99.3
   NAD+ + Decanoyl CoA ⇌ Trans-Dec-2-enoyl-CoA + H+ + NADH  (cytosol)
   Genes: WP_086437740.1 or WP_086437879.1

5. Acyl CoA dehydrogenase  dodecanoyl CoA (ACOAD5_1)
   NAD+ + Dodecanoyl CoA n C120CoA ⇌ H+ + NADH + Trans Dodec 2 enoyl CoA  (cytosol)
   Genes: WP_086437740.1 or WP_086437879.1

Genes: WP_086436573.1, WP_086437040.1, WP_086437740.1, WP_086437879.1